L-alanine degradation via transaminase pathway in Capsicum baccatum

Class: Amino-acid degradation. Proteins placed by automatic annotation (unreviewed entries).

Other members. Genes: CQW23_26331 (A0A2G2VNI4), CQW23_21832 (A0A2G2VZ89), CQW23_14949 (A0A2G2WKN3), CQW23_11302 (A0A2G2WPB9), CQW23_11303 (A0A2G2WPD1), CQW23_03527 (A0A2G2XCG7), CQW23_02735 (A0A2G2XSA4)
